A KEGG organism pathway
Organism: Bacteroides sp. CACC 737 (Prokaryotes > Bacteria > Bacteroidota > Bacteroides)
Projected from a reference pathway through KEGG orthologs, so not all of it need apply to this organism.
Only part of this genome's gene assignments is listed here.

Reactions
* Enzyme N6-(dihydrolipoyl)lysine => Enzyme N6-(lipoyl)lysine. Enzyme N6-(dihydrolipoyl)lysine + NAD+ <=> Enzyme N6-(lipoyl)lysine + NADH + H+ (R07618, EC 1.8.1.4). Catalysed by dihydrolipoyl dehydrogenase: lpdA (H1A11_15660).

The pathway described above: Lysine degradation - Bacteroides sp. CACC 737
KEGG pathway bace00310
Class: Metabolism > Amino acid metabolism
